Organism: Mus musculus (translated from human by orthology)
Evidence: text mining, prediction, high-throughput screens or automatic expansion of pathway diagrams; not curated as such by hand

Text-mined or predicted regulation:
Tp53 (Cellular tumor antigen p53) induces transcription of [this gene product] [ExTRI; PMID 21478910]
Transcription factors without a cited paper, each regulates transcription of [this gene product]: Cebpa, Ctcf, Egr1, Fos, Vdr [PAZAR, DoRothEA confidence D]; Ctbp2, Suz12, Tcf12 [ENCODE-proximal]; E2f6, Hoxb7, Lef1, Mbd1, Mbd2, Pcgf2, Tead2 [ReMap, DoRothEA confidence D]; Prdm14 [PAZAR, ReMap, DoRothEA confidence B]; Tfap2c [ARACNe-GTEx, PAZAR, DoRothEA confidence D]

Target: Otx1
Identifier: P80205
Protein name: Homeobox protein OTX1